L-valine degradation in Roseovarius albus

Class: Amino-acid degradation. Proteins placed by automatic annotation (unreviewed entries).

Member: 3-hydroxyisobutyrate dehydrogenase (EC 1.1.1.31). Genes: mmsB (ROA7450_02312, A0A1X6ZCB8)
  3-hydroxy-2-methylpropanoate + NAD(+) = 2-methyl-3-oxopropanoate + NADH + H(+) [RHEA:17681]
